A KEGG organism pathway
Organism: Leptothermofonsia sichuanensis (Prokaryotes > Bacteria > Cyanobacteriota > Leptothermofonsia)
Projected from a reference pathway through KEGG orthologs, so not all of it need apply to this organism.

## Reactions
* 3-Oxopropanoate => Acetyl-CoA. 3-Oxopropanoate + CoA + NAD+ <=> Acetyl-CoA + CO2 + NADH + H+ (R00705, EC 1.2.1.18, 1.2.1.27). Catalysed by malonate-semialdehyde dehydrogenase (acetylating) / methylmalonate-semialdehyde dehydrogenase: J5X98_03320.
* 3-Oxopropanoate => Acetyl-CoA. 3-Oxopropanoate + CoA + NADP+ <=> Acetyl-CoA + CO2 + NADPH + H+ (R00706, EC 1.2.1.18). Catalysed by malonate-semialdehyde dehydrogenase (acetylating) / methylmalonate-semialdehyde dehydrogenase: J5X98_03320.
* beta-Alanine => Pantothenate. ATP + (R)-Pantoate + beta-Alanine <=> AMP + Diphosphate + Pantothenate (R02473, EC 6.3.2.1). Catalysed by pantoate ligase / CMP/dCMP kinase: J5X98_22035.
* L-Aspartate => beta-Alanine. L-Aspartate <=> beta-Alanine + CO2 (R00489, EC 4.1.1.11). Catalysed by aspartate 1-decarboxylase: J5X98_20375.
* 3-Ureidopropionate <=> beta-Alanine. 3-Ureidopropionate + H2O <=> beta-Alanine + CO2 + Ammonia (R00905, EC 3.5.1.6). Catalysed by beta-ureidopropionase / N-carbamoyl-L-amino-acid hydrolase: J5X98_07815.

The pathway described above: beta-Alanine metabolism - Leptothermofonsia sichuanensis
KEGG pathway lsk00410
Class: Metabolism > Metabolism of other amino acids
